Clusters of the STRING functional association network
Organism: Klebsiella ornithinolytica

Proline metabolic process, and D-Glutamine and D-glutamate metabolism: murI, ramA_2, proA, proB, proC, putA, gdhA_2, gdhA_1, prr, AJF73229.1, glsA, gbh_2, gltD_1
Mixed, incl. Glutamate dehydrogenase, and Agmatinase activity: ramA_2, gdhA_2, gdhA_1, prr, gbh_2, gltD_1
L28p-like, and Zinc-binding ribosomal protein: rpmG, rpmB, rpmE, rpsT, rpsU
Proline metabolic process: proA, proB, proC, putA, AJF73229.1
Mixed, incl. MutM-like, N-terminal, and Allophanate hydrolase subunit 2: ybgI, kipI, AJF72278.1, ybgL, nei
Putrescine metabolic process, and Aldehyde dehydrogenase (NAD+) activity: puuB_1, puuC_2, puuR, puuD, puuA, puuP, speB, speA, speC, puuC_1, tpa_1, patA
Putrescine catabolic process, and Aldehyde dehydrogenase (NAD+) activity: puuB_1, puuC_2, puuR, puuD, puuA, puuC_1
Putrescine biosynthesis, and Aminotransferase class-III: speB, speA, speC, tpa_1, patA
Arginine metabolism: astC_2, aruG_2, astD, astB_2, astE_2, argD-2, aruG_1, astD-2, astB_1, astE_1
Arginine metabolism: astC_2, aruG_2, astD, astB_2, astE_2
Arginine metabolism: argD-2, aruG_1, astD-2, astB_1, astE_1
Citrate cycle (TCA cycle), and Gamma-aminobutyric acid metabolic process: pckA, puuE, ppc, frdD, frdC, frdB, frdA, gabD1, acnB, gabD, sdhC, sdhD, sdhA, sdhB, sucC, sucD, AJF72560.1, icd, acnA, AJF73064.1, maeA_2, gltA-2, sad, mqo_2, fccA, fumA_2, fumC, fumA_1, AJF73686.1, AJF73804.1, maeA_1, mqo_1, mdh
Citrate cycle (TCA cycle): pckA, ppc, acnB, icd, acnA, AJF73064.1, maeA_2, gltA-2, mqo_2, fumA_2, fumC, fumA_1, AJF73686.1, AJF73804.1, maeA_1, mqo_1, mdh
Malate dehydrogenase activity, and Fumarate hydratase activity: pckA, ppc, maeA_2, mqo_2, fumA_2, fumC, fumA_1, AJF73686.1, AJF73804.1, maeA_1, mqo_1, mdh
Fumarate hydratase activity, and Malate metabolic process: fumA_2, fumC, fumA_1, maeA_1, mdh
Aconitate hydratase activity, and Citrate synthase activity: acnB, icd, acnA, AJF73064.1, gltA-2
Mixed, incl. Succinate dehydrogenase activity, and Gamma-aminobutyric acid metabolic process: puuE, frdD, frdC, frdB, frdA, gabD1, gabD, sdhC, sdhD, sdhA, sdhB, sucC, sucD, AJF72560.1, sad, fccA
Succinate dehydrogenase activity, and Fumarate reductase (menaquinone): frdD, frdC, frdB, frdA, sdhC, sdhD, sdhA, sdhB, sucC, sucD, fccA
Succinate dehydrogenase activity, and ATP-citrate lyase/succinyl-CoA ligase: sdhC, sdhD, sdhA, sdhB, sucC, sucD
Gamma-aminobutyric acid metabolic process, and adenosylmethionine-8-amino-7-oxononanoate transaminase activity: puuE, gabD1, gabD, AJF72560.1, sad
Mixed, incl. Propanoate metabolism, and BssD/PflA/YjjW: acs, iolA, pduL_2, lplA, aceE, aceF, lpdA, accA, lipA, lipB, gltA, sucA, sucB, csdB_2, hpdA_3, pflA, pflB, hpdA_2, pflD, AJF73184.1, AJF73185.1, AJF73186.1, AJF73187.1, adhE_3, ackA, pta, AJF74254.1, accD, grcA, yhdH, accB, accC
Propanoate metabolism, and BssD/PflA/YjjW: acs, iolA, pduL_2, accA, gltA, csdB_2, hpdA_3, pflA, pflB, hpdA_2, pflD, adhE_3, ackA, pta, AJF74254.1, accD, grcA, yhdH, accB, accC
Propanoate metabolism, and Citrate synthase activity: acs, iolA, pduL_2, accA, gltA, pflB, adhE_3, ackA, pta, AJF74254.1, accD, yhdH, accB, accC
CoA carboxylase activity, and C-acetyltransferase activity: accA, pflB, adhE_3, accD, accB, accC
Taurine and hypotaurine metabolism, and Negative regulation of secretion: iolA, pduL_2, ackA, pta, AJF74254.1, yhdH
BssD/PflA/YjjW, and Organic radical: csdB_2, hpdA_3, pflA, hpdA_2, pflD, grcA
Mixed, incl. e3 binding domain, and Lipoic acid metabolism: lplA, aceE, aceF, lpdA, lipA, lipB, sucA, sucB, AJF73184.1, AJF73185.1, AJF73186.1, AJF73187.1
Mixed, incl. Oxoglutarate dehydrogenase complex, and S-acetyltransferase activity: sucA, sucB, AJF73184.1, AJF73185.1, AJF73186.1, AJF73187.1
Valine, leucine and isoleucine biosynthesis, and Pyruvate metabolism: avtA, lldD, ilvN, ilvB_1, ilvG, ilvM, ilvE, ilvD_2, ilvA_2, ilvC, leuD, leuC, leuB, leuA_2, ilvI, ilvH, fabG_18, poxB, dmlA_1, porA, ldhA_2, aldA, AJF73245.1, dmlA_2, aldB_2, budB, budC_2, pykF, ppsA, pykA, dld, AJF74239.1, maeB, leuA_1, budC_1, ilvB_2
Valine, leucine and isoleucine biosynthesis, and Pyruvate metabolism: lldD, ilvN, ilvB_1, ilvG, ilvM, ilvD_2, ilvA_2, ilvC, leuD, leuC, leuB, leuA_2, ilvI, ilvH, poxB, dmlA_1, porA, ldhA_2, aldA, AJF73245.1, dmlA_2, pykF, ppsA, pykA, dld, maeB, ilvB_2
Valine, leucine and isoleucine biosynthesis: ilvN, ilvB_1, ilvG, ilvM, ilvD_2, ilvA_2, ilvC, leuD, leuC, leuB, leuA_2, ilvI, ilvH, dmlA_1, dmlA_2, ilvB_2
Acetolactate synthase activity, and Isopropylmalate dehydrogenase-like domain: ilvN, ilvB_1, ilvI, ilvH, dmlA_1, ilvB_2
Leucine biosynthesis, and IlvD/EDD, N-terminal domain: ilvD_2, ilvC, leuD, leuC, leuB, leuA_2
Mixed, incl. Pyruvate kinase, and Lactate oxidation: lldD, poxB, porA, ldhA_2, AJF73245.1, pykF, ppsA, pykA, dld, maeB
Pyruvate kinase, and Domain of unknown function: porA, AJF73245.1, pykF, pykA, maeB
Secondary alcohol metabolic process, and Short-chain dehydrogenase/reductase, conserved site: fabG_18, aldB_2, budB, budC_2, budC_1
Mixed, incl. Phenylacetate catabolic process, and Valine, leucine and isoleucine degradation: yihG, fadA, fadB, proP_5, aidB, fadE, tesB, boxD, paaA, paaB, paaC, AJF72926.1, hmp_2, echA8_2, echA8_1, paaH, paaI, paaJ, paaK, paaX, yrdA_2, dhmA, pcaF, pcaJ, pcaI, scoA, scoB, thlA_2, fadB2, AJF73631.1, bdhA_1, fadJ, fadI, AJF74645.1, AJF74646.1, ygcP_1, etfA_1, etfB_1, ygcS_3, AJF74651.1, yqcE, lsrK_2, thlA_1, fadH
Mixed, incl. Phenylacetate catabolic process, and Valine, leucine and isoleucine degradation: fadA, fadB, fadE, boxD, paaA, paaB, paaC, AJF72926.1, hmp_2, echA8_2, echA8_1, paaH, paaI, paaJ, paaK, paaX, yrdA_2, pcaF, pcaJ, pcaI, scoA, scoB, thlA_2, fadB2, AJF73631.1, bdhA_1, fadJ, fadI, AJF74645.1, AJF74646.1, ygcP_1, etfA_1, etfB_1, ygcS_3, AJF74651.1, yqcE, lsrK_2, thlA_1, fadH
Phenylacetate catabolic process, and Valine, leucine and isoleucine degradation: fadA, fadB, fadE, boxD, paaA, paaB, paaC, AJF72926.1, hmp_2, echA8_2, echA8_1, paaH, paaI, paaJ, paaK, paaX, yrdA_2, pcaF, pcaJ, pcaI, scoA, scoB, thlA_2, fadB2, fadJ, fadI, thlA_1
Phenylacetate catabolic process: boxD, paaA, paaB, paaC, AJF72926.1, hmp_2, echA8_2, echA8_1, paaH, paaI, paaJ, paaK
